Disease: desmoplastic small round cell tumor
Species: Mus musculus
Database: Rat Genome Database disease ontology annotations
Description: A small cell sarcoma that is characterized by a recurrent chromosomal translocation t(11;22)(p13;q12) and the presence of small round cells in a desmoplastic stroma. It usually affects children and young adults. The most common site of involvement is the abdomen. Patients usually present with abdominal distention, pain, ascites, and a palpable abdominal mass.
Identifier: DOID:6785
Synonyms: desmoplastic small cell tumor; desmoplastic small-cell tumors; desmoplastic small round-cell neoplasm
Parent terms: is a small cell sarcoma
Evidence codes: ISO sequence orthology

Genes annotated directly (1):
- Tert (telomerase reverse transcriptase): ISO from ClinVar PMID:23348503
